Pathway: Methane metabolism - Huiozyma naganishii
KEGG pathway kng00680
Organism: Huiozyma naganishii (Eukaryotes > Fungi > Ascomycetes > Saccharomycetes)
The steps and any description are KEGG's general ones. This genome's genes are matched to them by orthology.
Class: Metabolism > Energy metabolism

Methane is metabolized principally by methanotrophs and methanogens in the global carbon cycle. Methanotrophs consume methane as the only source of carbon, while methanogens produce methane as a metabolic byproduct. Methylotrophs, which are microorganisms that can obtain energy for growth by oxidizing one-carbon compounds, such as methanol and methane, are situated between methanotrophs and methanogens. Methanogens can obtain energy for growth by converting a limited number of substrates to methane under anaerobic conditions. Three types of methanogenic pathways are known: CO2 to methane, methanol to methane, and acetate to methane. Methanogens use 2-mercaptoethanesulfonate (CoM; coenzyme M) as the terminal methyl carrier in methanogenesis and have four enzymes for CoM biosynthesis. Coenzyme B-Coenzyme M heterodisulfide reductase (Hdr), requiring for the final reaction steps of methanogenic pathway, is divided into two types: cytoplasmic HdrABC in most methanogens and membrane-bound HdrED in Methanosarcina species. In methanotrophs and methyltrophs methane is oxidized to form formaldehyde, which is at the diverging point for further oxidation to CO2 for energy source and assimilation for biosynthesis. There are three pathways that convert formaldehyde to C2 or C3 compounds: serine pathway, ribulose monophosphate pathway, and xylulose monophosphate pathway. The first two pathways are found in prokaryotes and the third is found in yeast. As a special case of methylotrophs, various amines can be used as carbon sources in trimethylamine metabolism.

Serine biosynthesis, glycerate-3P => serine (module M00020, complete in this genome)
Step 1: 3-Phospho-D-glycerate => 3-Phosphonooxypyruvate. 3-Phospho-D-glycerate + NAD+ <=> 3-Phosphonooxypyruvate + NADH + H+ (R01513, EC 1.1.1.95). Catalysed by D-3-phosphoglycerate dehydrogenase / 2-oxoglutarate reductase: KNAG0C04190 (KNAG_0C04190), KNAG0L01750 (KNAG_0L01750).
Step 2: 3-Phosphonooxypyruvate => O-Phospho-L-serine. O-Phospho-L-serine + 2-Oxoglutarate <=> 3-Phosphonooxypyruvate + L-Glutamate (R04173, EC 2.6.1.52). Catalysed by phosphoserine aminotransferase: KNAG0M00940 (KNAG_0M00940).
Step 3: O-Phospho-L-serine => L-Serine. O-Phospho-L-serine + H2O <=> L-Serine + Orthophosphate (R00582, EC 3.1.3.3). Catalysed by phosphoserine phosphatase: KNAG0G00730 (KNAG_0G00730).

Formaldehyde assimilation, xylulose monophosphate pathway (module M00344, partly present)
Step 1: Formaldehyde => Glycerone. Reaction R01440. No gene is listed for this step.
Step 2: Glycerone => Glycerone phosphate. ATP + Glycerone <=> ADP + Glycerone phosphate (R01011, EC 2.7.1.29). Catalysed by triose/dihydroxyacetone kinase / FAD-AMP lyase (cyclizing): KNAG0E04050 (KNAG_0E04050).
Step 3: Glycerone phosphate <=> D-Fructose 1,6-bisphosphate. D-Fructose 1,6-bisphosphate <=> Glycerone phosphate + D-Glyceraldehyde 3-phosphate (R01068, EC 4.1.2.13). Catalysed by fructose-bisphosphate aldolase, class II: KNAG0A07220 (KNAG_0A07220).
Step 4: D-Fructose 1,6-bisphosphate => D-Fructose 6-phosphate. D-Fructose 1,6-bisphosphate + H2O <=> D-Fructose 6-phosphate + Orthophosphate (R00762, EC 3.1.3.11). Catalysed by fructose-1,6-bisphosphatase I: KNAG0D04280 (KNAG_0D04280), KNAG0B05960 (KNAG_0B05960).

Further reactions
  Glycine => L-Serine. 5,10-Methylenetetrahydrofolate + Glycine + H2O <=> Tetrahydrofolate + L-Serine (R00945, EC 2.1.2.1). Catalysed by glycine hydroxymethyltransferase: KNAG0C01850 (KNAG_0C01850), KNAG0E03250 (KNAG_0E03250).
  L-Serine => Hydroxypyruvate. L-Serine + Glyoxylate <=> Hydroxypyruvate + Glycine (R00588, EC 2.6.1.45). Catalysed by alanine-glyoxylate transaminase / serine-glyoxylate transaminase / serine-pyruvate transaminase: KNAG0E03240 (KNAG_0E03240).
  2-Phospho-D-glycerate <=> Phosphoenolpyruvate. 2-Phospho-D-glycerate <=> Phosphoenolpyruvate + H2O (R00658, EC 4.2.1.11). Catalysed by enolase 1/2/3: KNAG0E00750 (KNAG_0E00750).
  Acetate <=> Acetyl-CoA. ATP + Acetate + CoA <=> AMP + Diphosphate + Acetyl-CoA (R00235, EC 6.2.1.1). Catalysed by acetyl-CoA synthetase: KNAG0E04170 (KNAG_0E04170), KNAG0A04920 (KNAG_0A04920).
  D-Fructose 6-phosphate => D-Fructose 1,6-bisphosphate. ATP + D-Fructose 6-phosphate <=> ADP + D-Fructose 1,6-bisphosphate (R00756, EC 2.7.1.11). Catalysed by 6-phosphofructokinase 1: KNAG0D00570 (KNAG_0D00570), KNAG0I02440 (KNAG_0I02440), KNAG0K00580 (KNAG_0K00580).
  L-Serine => 5,10-Methylenetetrahydromethanopterin. L-Serine + 5,6,7,8-Tetrahydromethanopterin <=> 5,10-Methylenetetrahydromethanopterin + Glycine + H2O (R09099, EC 2.1.2.1). Catalysed by glycine hydroxymethyltransferase: KNAG0C01850, KNAG0E03250.
  2-Phospho-D-glycerate <=> 3-Phospho-D-glycerate (R01518, EC 5.4.2.11). Catalysed by 2,3-bisphosphoglycerate-dependent phosphoglycerate mutase: KNAG0F02780 (KNAG_0F02780), KNAG0K01200 (KNAG_0K01200).
  S-(Hydroxymethyl)glutathione => S-Formylglutathione. S-(Hydroxymethyl)glutathione + NAD+ <=> S-Formylglutathione + NADH + H+ (R06983, EC 1.1.1.284). Catalysed by S-(hydroxymethyl)glutathione dehydrogenase / alcohol dehydrogenase: KNAG0C03790 (KNAG_0C03790).
  S-Formylglutathione => Formate. S-Formylglutathione + H2O <=> Formate + Glutathione (R00527, EC 3.1.2.12). Catalysed by S-formylglutathione hydrolase: KNAG0B05290 (KNAG_0B05290).

Compounds on the reference map, across all species
CO2; Pyruvate; Acetyl-CoA; Acetate; Oxaloacetate; Glycine; Glyoxylate; Formate; L-Serine; Formaldehyde; Phosphoenolpyruvate; L-Tyrosine; D-Fructose 6-phosphate; Tetrahydrofolate; Glycerone phosphate; D-Glyceraldehyde 3-phosphate; Methanol; 5,10-Methylenetetrahydrofolate; (S)-Malate; Hydroxypyruvate; Glycerone; 3-Phospho-D-glycerate; D-Ribulose 5-phosphate; Methylamine; Acetyl phosphate; D-Xylulose 5-phosphate; CO; D-Glycerate; 2-Oxoadipate; D-Fructose 1,6-bisphosphate; Tyramine; Dimethylamine; Trimethylamine; Sulfoacetaldehyde; 2-Phospho-D-glycerate; Methanofuran; Coenzyme F420; Formylmethanofuran; O-Phospho-L-serine; S-Formylglutathione; N-Methyl-L-glutamate; Reduced coenzyme F420; Trimethylamine N-oxide; 5,6,7,8-Tetrahydromethanopterin; 5-Formyl-5,6,7,8-tetrahydromethanopterin; Methane; 3-Phosphonooxypyruvate; Coenzyme M; 2-(Methylthio)ethanesulfonate; 5,10-Methenyltetrahydromethanopterin; L-Malyl-CoA; 5,10-Methylenetetrahydromethanopterin; 5-Methyl-5,6,7,8-tetrahydromethanopterin; Coenzyme B; 5-Amino-6-(1-D-ribitylamino)uracil; Coenzyme M 7-mercaptoheptanoylthreonine-phosphate heterodisulfide; 3-Sulfopyruvate; D-arabino-Hex-3-ulose 6-phosphate; (2R)-O-Phospho-3-sulfolactate; (2R)-3-Sulfolactate; S-(Hydroxymethyl)glutathione; (R)-(Homo)2-citrate; 2-Oxopimelate; 2-Oxosuberate; 7-Oxoheptanoic acid; 7-Mercaptoheptanoic acid; 7-Mercaptoheptanoylthreonine; (-)-threo-Iso(homo)2-citrate; (R)-(Homo)3-citrate; (-)-threo-Iso(homo)3-citrate; 5-Methyl-H4SPT; Tetrahydrosarcinapterin; Coenzyme F420-3; Coenzyme F420-1; Coenzyme F420-0; 7,8-Didemethyl-8-hydroxy-5-deazariboflavin; (2S)-Lactyl-2-diphospho-5'-guanosine; (2S)-2-Phospholactate; cis-(Homo)2-aconitate; cis-(Homo)3-aconitate; gamma-Glutamyltyramine; (5-Formylfuran-3-yl)methyl phosphate; [5-(Aminomethyl)furan-3-yl]methyl phosphate; [5-(Aminomethyl)furan-3-yl]methyl diphosphate; (4-{4-[2-(gamma-L-Glutamylamino)ethyl]phenoxymethyl}furan-2-yl)methanamine; 5-Amino-5-(4-hydroxybenzyl)-6-(D-ribitylimino)-5,6-dihydrouracil; Dehydro coenzyme F420-0; Enolpyruvoyl-2-diphospho-5'-guanosine

Modules complete in this genome
  Serine biosynthesis, glycerate-3P => serine (M00020)

Related pathways
  Glycolysis / Gluconeogenesis; Pentose phosphate pathway; Glycine, serine and threonine metabolism; Lysine biosynthesis; Glyoxylate and dicarboxylate metabolism; Riboflavin metabolism; Folate biosynthesis; Nitrogen metabolism; Sulfur metabolism
